A KEGG organism pathway
Organism: Kribbella qitaiheensis (Prokaryotes > Bacteria > Actinomycetota > Kribbella)
Derived from the reference map by orthology, which does not show that the pathway is active here.

Genes:
* F1D05_15340: DNA-directed RNA polymerase subunit beta' [K03046; EC 2.7.7.6]
* F1D05_15145: DNA-directed RNA polymerase subunit alpha [K03040; EC 2.7.7.6]
* F1D05_00745: DNA-directed RNA polymerase subunit omega [K03060; EC 2.7.7.6]

Name of this pathway: RNA polymerase - Kribbella qitaiheensis
KEGG pathway kqi03020
Class: Genetic Information Processing > Transcription
